Organism: Canis lupus familiaris

Receptors in cell-cell communication lists:
- CMKLR2: listed by ConnectomeDB2025; inferred from the human pair; PMID 29799787
- GPR160: listed by ConnectomeDB2025; inferred from the human pair; PMID 29799787
- NRXN1: listed by ConnectomeDB2025; inferred from the human pair; PMID 32706374

Ligand: TAFA1